Transport, extracellular in Lachnospiraceae nov ERR2230148 (part 1 of 2)
Subsystem of AGORA2 Lachnospiraceae nov ERR2230148, a genome-scale metabolic model of Lachnospiraceae nov ERR2230148, version 2.01. It holds 122 reactions and 100 genes.
Reactions are grouped by the subsystem they have in other AGORA2 strains.

1. N-Acetyl-D-glucosamine transport via PEP:Pyr PTS (ACGApts), EC 2.7.1.69
   N-acetyl-D-glucosamine [extracellular] + Phosphoenolpyruvate [cytoplasm] → N-acetyl-D-glucosamine 6-phosphate(2-) [cytoplasm] + Pyruvate [cytoplasm]
   Genes: unknown genes and ERR2230148.contigs.RAST.CDS.1962

2. acetate transporter (ACtr)
   Acetate [extracellular] ⇌ Acetate [cytoplasm]

3. Adenosylcobalamin transport via ABC system (ADOCBLabc)
   Adenosylcobalamin [extracellular] + ATP [cytoplasm] + H2O [cytoplasm] → Adenosylcobalamin [cytoplasm] + ADP [cytoplasm] + H+ [cytoplasm] + phosphate [cytoplasm]
   Genes: ERR2230148.contigs.RAST.CDS.2452 and ERR2230148.contigs.RAST.CDS.2450 and ERR2230148.contigs.RAST.CDS.2451

4. L-alanyl-L-aspartate transport via ABC system (ALAASPabc)
   L-alanyl-L-aspartate [extracellular] + ATP [cytoplasm] + H2O [cytoplasm] → ADP [cytoplasm] + L-alanyl-L-aspartate [cytoplasm] + H+ [cytoplasm] + phosphate [cytoplasm]
   Genes: ERR2230148.contigs.RAST.CDS.2186 or ERR2230148.contigs.RAST.CDS.2985 or ERR2230148.contigs.RAST.CDS.1796 or ERR2230148.contigs.RAST.CDS.2184 or ERR2230148.contigs.RAST.CDS.2987 or ERR2230148.contigs.RAST.CDS.2986 or ERR2230148.contigs.RAST.CDS.2185 or ERR2230148.contigs.RAST.CDS.985 or ERR2230148.contigs.RAST.CDS.1799 or ERR2230148.contigs.RAST.CDS.2187 or ERR2230148.contigs.RAST.CDS.2989

5. L-alanyl-L-glutamine transport via ABC system (ALAGLNabc)
   L-alanyl-L-glutamine [extracellular] + ATP [cytoplasm] + H2O [cytoplasm] → ADP [cytoplasm] + L-alanyl-L-glutamine [cytoplasm] + H+ [cytoplasm] + phosphate [cytoplasm]
   Genes: ERR2230148.contigs.RAST.CDS.2186 or ERR2230148.contigs.RAST.CDS.1796 or ERR2230148.contigs.RAST.CDS.2985 or ERR2230148.contigs.RAST.CDS.2184 or ERR2230148.contigs.RAST.CDS.2987 or ERR2230148.contigs.RAST.CDS.2986 or ERR2230148.contigs.RAST.CDS.2185 or ERR2230148.contigs.RAST.CDS.985 or ERR2230148.contigs.RAST.CDS.1799 or ERR2230148.contigs.RAST.CDS.2187 or ERR2230148.contigs.RAST.CDS.2989

6. L-alanyl-L-glutamate transport via ABC system (ALAGLUabc)
   L-alanyl-L-glutamate [extracellular] + ATP [cytoplasm] + H2O [cytoplasm] → ADP [cytoplasm] + L-alanyl-L-glutamate [cytoplasm] + H+ [cytoplasm] + phosphate [cytoplasm]
   Genes: ERR2230148.contigs.RAST.CDS.2186 or ERR2230148.contigs.RAST.CDS.2985 or ERR2230148.contigs.RAST.CDS.1796 or ERR2230148.contigs.RAST.CDS.2184 or ERR2230148.contigs.RAST.CDS.2987 or ERR2230148.contigs.RAST.CDS.2986 or ERR2230148.contigs.RAST.CDS.2185 or ERR2230148.contigs.RAST.CDS.985 or ERR2230148.contigs.RAST.CDS.1799 or ERR2230148.contigs.RAST.CDS.2187 or ERR2230148.contigs.RAST.CDS.2989

7. L-alanylglycine transport via ABC system (ALAGLYabc)
   L-alanylglycine [extracellular] + ATP [cytoplasm] + H2O [cytoplasm] → ADP [cytoplasm] + L-alanylglycine [cytoplasm] + H+ [cytoplasm] + phosphate [cytoplasm]
   Genes: ERR2230148.contigs.RAST.CDS.2186 or ERR2230148.contigs.RAST.CDS.1796 or ERR2230148.contigs.RAST.CDS.2985 or ERR2230148.contigs.RAST.CDS.2987 or ERR2230148.contigs.RAST.CDS.2184 or ERR2230148.contigs.RAST.CDS.2986 or ERR2230148.contigs.RAST.CDS.2185 or ERR2230148.contigs.RAST.CDS.1799 or ERR2230148.contigs.RAST.CDS.985 or ERR2230148.contigs.RAST.CDS.2989 or ERR2230148.contigs.RAST.CDS.2187

8. L-alanyl-L-histidine transport via ABC system (ALAHISabc)
   L-alanyl-L-histidine [extracellular] + ATP [cytoplasm] + H2O [cytoplasm] → ADP [cytoplasm] + L-alanyl-L-histidine [cytoplasm] + H+ [cytoplasm] + phosphate [cytoplasm]
   Genes: ERR2230148.contigs.RAST.CDS.2985 or ERR2230148.contigs.RAST.CDS.1796 or ERR2230148.contigs.RAST.CDS.2186 or ERR2230148.contigs.RAST.CDS.2184 or ERR2230148.contigs.RAST.CDS.2987 or ERR2230148.contigs.RAST.CDS.2986 or ERR2230148.contigs.RAST.CDS.2185 or ERR2230148.contigs.RAST.CDS.985 or ERR2230148.contigs.RAST.CDS.1799 or ERR2230148.contigs.RAST.CDS.2989 or ERR2230148.contigs.RAST.CDS.2187

9. L-alanyl-L-leucine transport via ABC system (ALALEUabc)
   L-alanyl-L-leucine [extracellular] + ATP [cytoplasm] + H2O [cytoplasm] → ADP [cytoplasm] + L-alanyl-L-leucine [cytoplasm] + H+ [cytoplasm] + phosphate [cytoplasm]
   Genes: ERR2230148.contigs.RAST.CDS.1796 or ERR2230148.contigs.RAST.CDS.2985 or ERR2230148.contigs.RAST.CDS.2186 or ERR2230148.contigs.RAST.CDS.2987 or ERR2230148.contigs.RAST.CDS.2184 or ERR2230148.contigs.RAST.CDS.2185 or ERR2230148.contigs.RAST.CDS.2986 or ERR2230148.contigs.RAST.CDS.1799 or ERR2230148.contigs.RAST.CDS.985 or ERR2230148.contigs.RAST.CDS.2187 or ERR2230148.contigs.RAST.CDS.2989

10. L-alanyl-L-threonine transport via ABC system (ALATHRabc)
   L-alanyl-L-threonine [extracellular] + ATP [cytoplasm] + H2O [cytoplasm] → ADP [cytoplasm] + L-alanyl-L-threonine [cytoplasm] + H+ [cytoplasm] + phosphate [cytoplasm]
   Genes: ERR2230148.contigs.RAST.CDS.1796 or ERR2230148.contigs.RAST.CDS.2985 or ERR2230148.contigs.RAST.CDS.2186 or ERR2230148.contigs.RAST.CDS.2987 or ERR2230148.contigs.RAST.CDS.2184 or ERR2230148.contigs.RAST.CDS.2185 or ERR2230148.contigs.RAST.CDS.2986 or ERR2230148.contigs.RAST.CDS.985 or ERR2230148.contigs.RAST.CDS.1799 or ERR2230148.contigs.RAST.CDS.2187 or ERR2230148.contigs.RAST.CDS.2989

11. Alanine-Sodium symporter (ALAt4r)
   L-alanine [extracellular] + Sodium [extracellular] ⇌ L-alanine [cytoplasm] + Sodium [cytoplasm]
   Genes: ERR2230148.contigs.RAST.CDS.1297 or ERR2230148.contigs.RAST.CDS.827

12. Allatoin transport in via proton symport (ALLTNt2r)
   Allantoin [extracellular] + H+ [extracellular] ⇌ Allantoin [cytoplasm] + H+ [cytoplasm]
   Genes: ERR2230148.contigs.RAST.CDS.477

13. arbutin transport via PEP:Pyr PTS (ARBTpts)
   Arbutin [extracellular] + Phosphoenolpyruvate [cytoplasm] → Arbutin 6-phosphate [cytoplasm] + Pyruvate [cytoplasm]
   Genes: unknown genes and ERR2230148.contigs.RAST.CDS.1962

14. L-arabinose transport via ABC system (ARBabc), EC 3.6.3.17
   L-arabinose [extracellular] + ATP [cytoplasm] + H2O [cytoplasm] → ADP [cytoplasm] + L-arabinose [cytoplasm] + H+ [cytoplasm] + phosphate [cytoplasm]
   Genes: unknown gene and ERR2230148.contigs.RAST.CDS.505 and unknown gene

15. arsenobetaine transport in via proton symport (ARSENBt2)
   Arsenobetaine [extracellular] + H+ [extracellular] ⇌ Arsenobetaine [cytoplasm] + H+ [cytoplasm]
   Genes: ERR2230148.contigs.RAST.CDS.2462

16. Biotin transport via ABC system (BTNabc)
   ATP [cytoplasm] + Biotin [extracellular] + H2O [cytoplasm] → ADP [cytoplasm] + Biotin [cytoplasm] + H+ [cytoplasm] + phosphate [cytoplasm]
   Genes: ERR2230148.contigs.RAST.CDS.1641 or ERR2230148.contigs.RAST.CDS.3288 or ERR2230148.contigs.RAST.CDS.1354 or ERR2230148.contigs.RAST.CDS.1075

17. butanesulfonate transport via ABC system (BUTSO3abc)
   ATP [cytoplasm] + butanesulfonate [extracellular] + H2O [cytoplasm] → ADP [cytoplasm] + butanesulfonate [cytoplasm] + H+ [cytoplasm] + phosphate [cytoplasm]
   Genes: ERR2230148.contigs.RAST.CDS.1571 and ERR2230148.contigs.RAST.CDS.1572 and ERR2230148.contigs.RAST.CDS.1570

18. Benzamide transport via proton symport (BZAMt2r)
   Benzamide [extracellular] + H+ [extracellular] ⇌ Benzamide [cytoplasm] + H+ [cytoplasm]

19. beta-glucuronidase reaction product export Benzoate (BZte)
   benzoate [cytoplasm] → benzoate [extracellular]

20. Calcium transport via proton antiport, irreversible (CAt4i)
   calcium(2+) [extracellular] + H+ [cytoplasm] → calcium(2+) [cytoplasm] + H+ [extracellular]

21. Cob(1)alamin transport via ABC system (CBL1abc), EC 3.6.3.33
   ATP [cytoplasm] + Cob(I)alamin [extracellular] + H2O [cytoplasm] → ADP [cytoplasm] + Cob(I)alamin [cytoplasm] + H+ [cytoplasm] + phosphate [cytoplasm]
   Genes: unknown gene and ERR2230148.contigs.RAST.CDS.2451 and ERR2230148.contigs.RAST.CDS.2452 and ERR2230148.contigs.RAST.CDS.2450

22. Cob(II)alamin transport via ABC system (CBL2abc)
   ATP [cytoplasm] + Cob(II)alamin [extracellular] + H2O [cytoplasm] → ADP [cytoplasm] + Cob(II)alamin [cytoplasm] + H+ [cytoplasm] + phosphate [cytoplasm]
   Genes: ERR2230148.contigs.RAST.CDS.2452 and ERR2230148.contigs.RAST.CDS.2450 and ERR2230148.contigs.RAST.CDS.2451

23. cadmium transport out via ABC system (CD2abc1), EC 3.6.3.3, 3.6.3.46
   ATP [cytoplasm] + Cadmium [cytoplasm] + H2O [cytoplasm] → ADP [cytoplasm] + Cadmium [extracellular] + H+ [cytoplasm] + phosphate [cytoplasm]
   Genes: ERR2230148.contigs.RAST.CDS.698 or ERR2230148.contigs.RAST.CDS.1736 or ERR2230148.contigs.RAST.CDS.3217 or ERR2230148.contigs.RAST.CDS.697 or ERR2230148.contigs.RAST.CDS.2626 or ERR2230148.contigs.RAST.CDS.2538

24. L-cysteinylglycine transport via ABC system (CGLYabc)
   ATP [cytoplasm] + L-cysteinylglycine [extracellular] + H2O [cytoplasm] → ADP [cytoplasm] + L-cysteinylglycine [cytoplasm] + H+ [cytoplasm] + phosphate [cytoplasm]
   Genes: ERR2230148.contigs.RAST.CDS.2186 or ERR2230148.contigs.RAST.CDS.1796 or ERR2230148.contigs.RAST.CDS.2985 or ERR2230148.contigs.RAST.CDS.2987 or ERR2230148.contigs.RAST.CDS.2184 or ERR2230148.contigs.RAST.CDS.2185 or ERR2230148.contigs.RAST.CDS.2986 or ERR2230148.contigs.RAST.CDS.985 or ERR2230148.contigs.RAST.CDS.1799 or ERR2230148.contigs.RAST.CDS.2989 or ERR2230148.contigs.RAST.CDS.2187

25. CO2 Transporter via Diffusion (CO2t)
   CO2 [extracellular] ⇌ CO2 [cytoplasm]

26. cobalt transport in/out via permease (no H+) (COBALTt5)
   Co2+ [cytoplasm] ⇌ Co2+ [extracellular]

27. chromate transport out via proton antiport (CRO4t3)
   chromate [cytoplasm] + H+ [extracellular] ⇌ chromate [extracellular] + H+ [cytoplasm]
   Genes: ERR2230148.contigs.RAST.CDS.33 or ERR2230148.contigs.RAST.CDS.153 or ERR2230148.contigs.RAST.CDS.154 or ERR2230148.contigs.RAST.CDS.32

28. cytosine transport inout via proton symporter (CSNt6)
   cytosine [extracellular] + H+ [extracellular] ⇌ cytosine [cytoplasm] + H+ [cytoplasm]
   Genes: ERR2230148.contigs.RAST.CDS.477

29. M-diaminopimelic acid ABC transport (DAPabc)
   meso-2,6-Diaminoheptanedioate [extracellular] + ATP [cytoplasm] + H2O [cytoplasm] → meso-2,6-Diaminoheptanedioate [cytoplasm] + ADP [cytoplasm] + H+ [cytoplasm] + phosphate [cytoplasm]

30. Deoxyribose transport via ABC system (DRIBabc)
   ATP [cytoplasm] + 2-deoxy-D-ribose [extracellular] + H2O [cytoplasm] → ADP [cytoplasm] + 2-deoxy-D-ribose [cytoplasm] + H+ [cytoplasm] + phosphate [cytoplasm]
   Genes: unknown gene and (ERR2230148.contigs.RAST.CDS.1204 or ERR2230148.contigs.RAST.CDS.351) and (ERR2230148.contigs.RAST.CDS.350 or ERR2230148.contigs.RAST.CDS.1422 or ERR2230148.contigs.RAST.CDS.1420 or ERR2230148.contigs.RAST.CDS.1417) and unknown gene

31. ethanesulfonate transport via ABC system (ETHSO3abc)
   ATP [cytoplasm] + ethanesulfonate [extracellular] + H2O [cytoplasm] → ADP [cytoplasm] + ethanesulfonate [cytoplasm] + H+ [cytoplasm] + phosphate [cytoplasm]
   Genes: ERR2230148.contigs.RAST.CDS.1571 and ERR2230148.contigs.RAST.CDS.1572 and ERR2230148.contigs.RAST.CDS.1570

32. iron (II) transport via ABC system (FE2abc)
   ATP [cytoplasm] + Fe2+ [extracellular] + H2O [cytoplasm] → ADP [cytoplasm] + Fe2+ [cytoplasm] + H+ [cytoplasm] + phosphate [cytoplasm]
   Genes: ERR2230148.contigs.RAST.CDS.872 or ERR2230148.contigs.RAST.CDS.587

33. iron (III) transport via ABC system (FE3abc), EC 3.6.3.30
   ATP [cytoplasm] + Fe3+ [extracellular] + H2O [cytoplasm] → ADP [cytoplasm] + Fe3+ [cytoplasm] + H+ [cytoplasm] + phosphate [cytoplasm]

34. Folate Transport via Proton Symport (FOLt)
   Folate [extracellular] + H+ [extracellular] ⇌ Folate [cytoplasm] + H+ [cytoplasm]

35. formate transport in via proton symport (FORt2r)
   Formate [extracellular] + H+ [extracellular] ⇌ Formate [cytoplasm] + H+ [cytoplasm]
   Genes: ERR2230148.contigs.RAST.CDS.1484

36. D-fructose transport via PEP:Pyr PTS (FRUpts)
   D-Fructose [extracellular] + Phosphoenolpyruvate [cytoplasm] → D-Fructose 1-phosphate [cytoplasm] + Pyruvate [cytoplasm]
   Genes: ERR2230148.contigs.RAST.CDS.1964 and ERR2230148.contigs.RAST.CDS.1964 and ERR2230148.contigs.RAST.CDS.1962 and ERR2230148.contigs.RAST.CDS.1964 and unknown gene

37. fumarate reversible transport via symport (FUMt2r)
   Fumarate [extracellular] + H+ [extracellular] ⇌ Fumarate [cytoplasm] + H+ [cytoplasm]
   Genes: ERR2230148.contigs.RAST.CDS.1449 or ERR2230148.contigs.RAST.CDS.606

38. Galactitol transport via PEP:Pyr PTS (GALTpts)
   galactitol [extracellular] + Phosphoenolpyruvate [cytoplasm] → Galactitol 1-phosphate [cytoplasm] + Pyruvate [cytoplasm]
   Genes: unknown genes and ERR2230148.contigs.RAST.CDS.1962 and unknown genes

39. D-galactose transport via ABC system (GALabc), EC 3.6.3.17
   ATP [cytoplasm] + D-Galactose [extracellular] + H2O [cytoplasm] → ADP [cytoplasm] + D-Galactose [cytoplasm] + H+ [cytoplasm] + phosphate [cytoplasm]
   Genes: ERR2230148.contigs.RAST.CDS.1134 and (ERR2230148.contigs.RAST.CDS.1132 or ERR2230148.contigs.RAST.CDS.1131) and (ERR2230148.contigs.RAST.CDS.1421 or ERR2230148.contigs.RAST.CDS.1133)

40. D-glucosamine transport via PEP:Pyr PTS (GAMpts)
   D-Glucosamine [extracellular] + Phosphoenolpyruvate [cytoplasm] → D-Glucosamine 6-phosphate [cytoplasm] + Pyruvate [cytoplasm]
   Genes: ERR2230148.contigs.RAST.CDS.1962 and unknown gene

41. D-glucose transport via ABC system (GLCabc), EC 3.6.3.17
   ATP [cytoplasm] + D-glucose [extracellular] + H2O [cytoplasm] → ADP [cytoplasm] + D-glucose [cytoplasm] + H+ [cytoplasm] + phosphate [cytoplasm]
   Genes: ERR2230148.contigs.RAST.CDS.505 and unknown genes

42. D-glucose transport via PEP:Pyr PTS (GLCpts)
   D-glucose [extracellular] + Phosphoenolpyruvate [cytoplasm] → D-Glucose 6-phosphate [cytoplasm] + Pyruvate [cytoplasm]
   Genes: unknown gene and ERR2230148.contigs.RAST.CDS.1962 and unknown genes

43. L-glutamine transport via ABC system (GLNabc), EC 3.6.3.21
   ATP [cytoplasm] + L-glutamine [extracellular] + H2O [cytoplasm] → ADP [cytoplasm] + L-glutamine [cytoplasm] + H+ [cytoplasm] + phosphate [cytoplasm]
   Genes: ERR2230148.contigs.RAST.CDS.130 and unknown genes

44. L-glutamate transport via ABC system (GLUabc), EC 3.6.3.21
   ATP [cytoplasm] + L-glutamate [extracellular] + H2O [cytoplasm] → ADP [cytoplasm] + L-glutamate [cytoplasm] + H+ [cytoplasm] + phosphate [cytoplasm]
   Genes: ERR2230148.contigs.RAST.CDS.1455

45. L-glutamate transport via proton symport, reversible (GLUt2r)
   L-glutamate [extracellular] + H+ [extracellular] ⇌ L-glutamate [cytoplasm] + H+ [cytoplasm]
   Genes: ERR2230148.contigs.RAST.CDS.2338

46. Glycyl-L-asparagine transport via ABC system (GLYASNabc)
   ATP [cytoplasm] + Glycyl-L-asparagine [extracellular] + H2O [cytoplasm] → ADP [cytoplasm] + Glycyl-L-asparagine [cytoplasm] + H+ [cytoplasm] + phosphate [cytoplasm]
   Genes: ERR2230148.contigs.RAST.CDS.2186 or ERR2230148.contigs.RAST.CDS.1796 or ERR2230148.contigs.RAST.CDS.2985 or ERR2230148.contigs.RAST.CDS.2987 or ERR2230148.contigs.RAST.CDS.2184 or ERR2230148.contigs.RAST.CDS.2185 or ERR2230148.contigs.RAST.CDS.2986 or ERR2230148.contigs.RAST.CDS.985 or ERR2230148.contigs.RAST.CDS.1799 or ERR2230148.contigs.RAST.CDS.2187 or ERR2230148.contigs.RAST.CDS.2989

47. Glycyl-L-aspartate transport via ABC system (GLYASPabc)
   ATP [cytoplasm] + Glycyl-L-aspartate [extracellular] + H2O [cytoplasm] → ADP [cytoplasm] + Glycyl-L-aspartate [cytoplasm] + H+ [cytoplasm] + phosphate [cytoplasm]
   Genes: ERR2230148.contigs.RAST.CDS.1796 or ERR2230148.contigs.RAST.CDS.2985 or ERR2230148.contigs.RAST.CDS.2186 or ERR2230148.contigs.RAST.CDS.2987 or ERR2230148.contigs.RAST.CDS.2184 or ERR2230148.contigs.RAST.CDS.2185 or ERR2230148.contigs.RAST.CDS.2986 or ERR2230148.contigs.RAST.CDS.1799 or ERR2230148.contigs.RAST.CDS.985 or ERR2230148.contigs.RAST.CDS.2989 or ERR2230148.contigs.RAST.CDS.2187

48. Glycine betaine transport via proton symport, reversible (GLYBt2r)
   glycine betaine [extracellular] + H+ [extracellular] ⇌ glycine betaine [cytoplasm] + H+ [cytoplasm]
   Genes: ERR2230148.contigs.RAST.CDS.2462

49. sn-Glycerol 3-phosphate transport via ABC system (GLYC3Pabc), EC 3.6.3.20
   ATP [cytoplasm] + Glycerol 3-phosphate [extracellular] + H2O [cytoplasm] → ADP [cytoplasm] + Glycerol 3-phosphate [cytoplasm] + H+ [cytoplasm] + phosphate [cytoplasm]
   Genes: ERR2230148.contigs.RAST.CDS.506

50. Gly-Cys ABC transporter (GLYCYSabc)
   ATP [cytoplasm] + Gly-Cys [extracellular] + H2O [cytoplasm] → ADP [cytoplasm] + Gly-Cys [cytoplasm] + H+ [cytoplasm] + phosphate [cytoplasm]
   Genes: ERR2230148.contigs.RAST.CDS.2985 or ERR2230148.contigs.RAST.CDS.1796 or ERR2230148.contigs.RAST.CDS.2186 or ERR2230148.contigs.RAST.CDS.2184 or ERR2230148.contigs.RAST.CDS.2987 or ERR2230148.contigs.RAST.CDS.2185 or ERR2230148.contigs.RAST.CDS.2986 or ERR2230148.contigs.RAST.CDS.985 or ERR2230148.contigs.RAST.CDS.1799 or ERR2230148.contigs.RAST.CDS.2989 or ERR2230148.contigs.RAST.CDS.2187

51. Glycerol Transport via Channel (GLYCt)
   Glycerol [cytoplasm] ⇌ Glycerol [extracellular]

52. Glycyl-L-glutamine transport via ABC system (GLYGLNabc)
   ATP [cytoplasm] + Glycyl-L-glutamine [extracellular] + H2O [cytoplasm] → ADP [cytoplasm] + Glycyl-L-glutamine [cytoplasm] + H+ [cytoplasm] + phosphate [cytoplasm]
   Genes: ERR2230148.contigs.RAST.CDS.2186 or ERR2230148.contigs.RAST.CDS.2985 or ERR2230148.contigs.RAST.CDS.1796 or ERR2230148.contigs.RAST.CDS.2184 or ERR2230148.contigs.RAST.CDS.2987 or ERR2230148.contigs.RAST.CDS.2986 or ERR2230148.contigs.RAST.CDS.2185 or ERR2230148.contigs.RAST.CDS.985 or ERR2230148.contigs.RAST.CDS.1799 or ERR2230148.contigs.RAST.CDS.2989 or ERR2230148.contigs.RAST.CDS.2187

53. Glycyl-L-glutamate transport via ABC system (GLYGLUabc)
   ATP [cytoplasm] + Glycyl-L-glutamate [extracellular] + H2O [cytoplasm] → ADP [cytoplasm] + Glycyl-L-glutamate [cytoplasm] + H+ [cytoplasm] + phosphate [cytoplasm]
   Genes: ERR2230148.contigs.RAST.CDS.2186 or ERR2230148.contigs.RAST.CDS.2985 or ERR2230148.contigs.RAST.CDS.1796 or ERR2230148.contigs.RAST.CDS.2184 or ERR2230148.contigs.RAST.CDS.2987 or ERR2230148.contigs.RAST.CDS.2185 or ERR2230148.contigs.RAST.CDS.2986 or ERR2230148.contigs.RAST.CDS.985 or ERR2230148.contigs.RAST.CDS.1799 or ERR2230148.contigs.RAST.CDS.2989 or ERR2230148.contigs.RAST.CDS.2187

54. Transport of Glycylleucine by the Apical Pept1 Amino Acid Transporters (GLYLEUPEPT1tc)
   Glycylleucine [extracellular] + H+ [extracellular] → Glycylleucine [cytoplasm] + H+ [cytoplasm]
   Genes: ERR2230148.contigs.RAST.CDS.1796 or ERR2230148.contigs.RAST.CDS.2985 or ERR2230148.contigs.RAST.CDS.2186 or ERR2230148.contigs.RAST.CDS.2184 or ERR2230148.contigs.RAST.CDS.2987 or ERR2230148.contigs.RAST.CDS.2185 or ERR2230148.contigs.RAST.CDS.2986 or ERR2230148.contigs.RAST.CDS.985 or ERR2230148.contigs.RAST.CDS.1799 or ERR2230148.contigs.RAST.CDS.2989 or ERR2230148.contigs.RAST.CDS.2187

55. Glycyl-L-methionine transport via ABC system (GLYMETabc)
   ATP [cytoplasm] + Glycyl-L-methionine [extracellular] + H2O [cytoplasm] → ADP [cytoplasm] + Glycyl-L-methionine [cytoplasm] + H+ [cytoplasm] + phosphate [cytoplasm]
   Genes: ERR2230148.contigs.RAST.CDS.2186 or ERR2230148.contigs.RAST.CDS.1796 or ERR2230148.contigs.RAST.CDS.2985 or ERR2230148.contigs.RAST.CDS.2184 or ERR2230148.contigs.RAST.CDS.2987 or ERR2230148.contigs.RAST.CDS.2185 or ERR2230148.contigs.RAST.CDS.2986 or ERR2230148.contigs.RAST.CDS.1799 or ERR2230148.contigs.RAST.CDS.985 or ERR2230148.contigs.RAST.CDS.2989 or ERR2230148.contigs.RAST.CDS.2187

56. Glycyl-L-phenylalanine transport via ABC system (GLYPHEabc)
   ATP [cytoplasm] + Glycylphenylalanine [extracellular] + H2O [cytoplasm] → ADP [cytoplasm] + Glycylphenylalanine [cytoplasm] + H+ [cytoplasm] + phosphate [cytoplasm]
   Genes: ERR2230148.contigs.RAST.CDS.1796 or ERR2230148.contigs.RAST.CDS.2985 or ERR2230148.contigs.RAST.CDS.2186 or ERR2230148.contigs.RAST.CDS.2987 or ERR2230148.contigs.RAST.CDS.2184 or ERR2230148.contigs.RAST.CDS.2986 or ERR2230148.contigs.RAST.CDS.2185 or ERR2230148.contigs.RAST.CDS.1799 or ERR2230148.contigs.RAST.CDS.985 or ERR2230148.contigs.RAST.CDS.2989 or ERR2230148.contigs.RAST.CDS.2187